283686.18 (emmamglass/ProbioticsAndWomensHealth): Exchange and demand reactions
Organism: Kosakonia radicincitans
43 reactions.

Boundary reactions, extracellular, both ways: Thiamin; Mg; Mn2+; Na+; Fe2+; Cl-; L-Tyrosine; L-Leucine; BIOT; Sulfate; L-Tryptophan; Riboflavin; Phosphate; Folate; Ca2+; L-Phenylalanine; K+; Adenosine; Choline; Pyridoxol; Co2+; L-Methionine; PAN; H+; H2O; L-Alanine; L-Arginine; L-Asparagine; L-Aspartate; L-Cysteine; L-Glutamine; L-Glutamate; Glycine; L-Histidine; L-Isoleucine; L-Lysine; L-Proline; L-Serine; L-Threonine; L-Valine; D-Glucose; Ubiquinone-8.

Boundary reactions, cytosol, leaves the system: Biomass.